Phosphatidylglycerol biosynthesis in Paenibacillus dendrobii

Class: Phospholipid metabolism. Proteins placed by automatic annotation (unreviewed entries).

Sub-pathway: phosphatidylglycerol from CDP-diacylglycerol
Step 1 of 2: CDP-diacylglycerol--glycerol-3-phosphate 1-phosphatidyltransferase (EC 2.7.8.5). Genes: pgsA (GRF59_11540, A0A7X3IJ27), pgsA (GRF59_07495, A0A7X3LGR0)
  a CDP-1,2-diacyl-sn-glycerol + sn-glycerol 3-phosphate = a 1,2-diacyl-sn-glycero-3-phospho-(1'-sn-glycero-3'-phosphate) + CMP + H(+) [RHEA:12593]
